Siroheme biosynthesis in Methanobrevibacter gottschalkii DSM 11977

Class: Porphyrin-containing compound metabolism. Proteins placed by automatic annotation (unreviewed entries).

Sub-pathway: sirohydrochlorin from precorrin-2
Step 1 of 1: precorrin-2 dehydrogenase (EC 1.3.1.76). Genes: EDC42_0114 (A0A3N5B599)
  precorrin-2 + NAD(+) = sirohydrochlorin + NADH + 2 H(+) [RHEA:15613]
